suberin monomers biosynthesis

Organism: Kalanchoe fedtschenkoi
Source: KfedtschenkoiCyc enzyme list, placed on PMN pathways by enzyme name (computationally predicted pathway/genome database)

Reactions in order:
1. L-phenylalanine => trans-cinnamate + ammonium (EC 4.3.1.25, 4.3.1.24; PHENYLALANINE-AMMONIA-LYASE-RXN)
   enzyme: phenylalanine ammonia-lyase, encoded by Kaladp0008s0417, Kaladp0515s0125, Kaladp0059s0168, Kaladp0059s0172, Kaladp0002s0083, Kaladp0002s0084, Kaladp0058s0598
2. H+ + trans-cinnamate + dioxygen + NADPH => H2O + NADP+ + 4-coumarate (EC 1.14.13.11; TRANS-CINNAMATE-4-MONOOXYGENASE-RXN)
   enzyme: cinnamate 4-hydroxylase, encoded by Kaladp0053s0652, Kaladp0098s0220, Kaladp0011s0999, Kaladp0059s0014
3. H+ + 4-coumarate + NADPH + dioxygen => trans-caffeate + H2O + NADP+ (EC 1.14.14.96; RXN-1103)
   enzyme: 4-coumarte,NADPH:oxygen oxidoreductase (3-hydroxylating), encoded by Kaladp0095s0570
4. trans-caffeate + coenzyme A + ATP => (E)-caffeoyl-CoA + AMP + diphosphate (EC 6.2.1.12; RXN-1126)
   no enzyme is linked to this step in the database
5. S-adenosyl-L-methionine + (E)-caffeoyl-CoA => H+ + feruloyl-CoA + S-adenosyl-L-homocysteine (EC 2.1.1.104; CAFFEOYL-COA-O-METHYLTRANSFERASE-RXN)
   enzyme: caffeoyl-CoA O-methyltransferase, encoded by Kaladp0018s0073, Kaladp0018s0068, Kaladp0018s0180, Kaladp0016s0298, Kaladp0042s0285, Kaladp0011s0700, Kaladp0996s0003, Kaladp0015s0224, Kaladp0039s0439
6. S-adenosyl-L-methionine + trans-caffeate => H+ + ferulate + S-adenosyl-L-homocysteine (EC 2.1.1.68; RXN-1104)
   enzyme: caffeate O-methyltransferase, encoded by Kaladp0008s0693, Kaladp0008s0316, Kaladp0042s0073, Kaladp0011s0658, Kaladp0496s0019, Kaladp0025s0047, Kaladp0040s0579, Kaladp0886s0001, Kaladp0034s0179, Kaladp0005s0060, Kaladp0003s0115, Kaladp0001s0205, Kaladp0048s0467
   follows step 3
7. ferulate + ATP + coenzyme A => feruloyl-CoA + AMP + diphosphate (EC 6.2.1.34; 6.2.1.34-RXN)
   no enzyme is linked to this step in the database
8. feruloyl-CoA + tyramine => H+ + N-feruloyltyramine + coenzyme A (EC 2.3.1.110; TYRAMINE-N-FERULOYLTRANSFERASE-RXN)
   no enzyme is linked to this step in the database
   follows step 5
9. oleoyl-CoA + H2O => H+ + oleate + coenzyme A (EC 3.1.2.2; RXN-9666)
   no enzyme is linked to this step in the database
10. oleate + dioxygen + a reduced [NADPH-hemoprotein reductase] => 18-hydroxyoleate + an oxidized [NADPH-hemoprotein reductase] + H2O (EC 1.14.14.80; RXN-16400)
   enzyme: oleate 18-hydroxylase, encoded by Kaladp0674s0159
11. 18-hydroxyoleate + NADP+ => 18-oxo-oleate + NADPH + H+ (EC 1.1.1; RXN-16416)
   enzyme: 18-hydroxyoleate dehydrogenase, encoded by Kaladp0101s0092, Kaladp0047s0237, Kaladp0050s0200, Kaladp0092s0192
12. 18-oxo-oleate + NADP+ + H2O => α,ω-9Z-octadecenedioate + NADPH + 2 H+ (EC 1.2.1; RXN-16417)
   no enzyme is linked to this step in the database
13. α,ω-9Z-octadecenedioate + coenzyme A + ATP => ω-carboxy-(9Z)-octadec-9-enoyl-CoA + diphosphate + AMP (EC 6.2.1.3; RXN-16418)
   no enzyme is linked to this step in the database
14. palmitoyl-CoA + H2O => H+ + palmitate + coenzyme A (EC 3.1.2.2; PALMITOYL-COA-HYDROLASE-RXN)
   enzyme: palmitoyl-CoA thioesterase, encoded by Kaladp1295s0028, Kaladp0087s0022, Kaladp0016s0139, Kaladp0016s0138, Kaladp0068s0118, Kaladp0131s0024, Kaladp0131s0025, Kaladp0015s0125, Kaladp0417s0004
15. palmitate + dioxygen + a reduced [NADPH-hemoprotein reductase] => 16-hydroxypalmitate + an oxidized [NADPH-hemoprotein reductase] + H2O (EC 1.14.14.80; RXN-16398)
   no enzyme is linked to this step in the database
16. 16-hydroxypalmitate + coenzyme A + ATP => 16-hydroxypalmitoyl-CoA + diphosphate + AMP (EC 6.2.1.3; RXN-16389)
   no enzyme is linked to this step in the database
17. docosanoyl-CoA + NADPH + dioxygen + H+ => 22-hydroxy-docosanoyl-CoA + NADP+ + H2O (EC 1.14.13; RXN-12155)
   no enzyme is linked to this step in the database
18. 22-hydroxy-docosanoyl-CoA + NADP+ => 22-oxo-docosanoyl-CoA + NADPH + H+ (EC 1.1.1; RXN-12156)
   no enzyme is linked to this step in the database
19. 22-oxo-docosanoyl-CoA + NADP+ + H2O => 22-carboxy-docosanoyl-CoA + NADPH + 2 H+ (EC 1.2.1; RXN-12157)
   no enzyme is linked to this step in the database

Genes (48): Kaladp0008s0417, Kaladp0515s0125, Kaladp0059s0168, Kaladp0059s0172, Kaladp0002s0083, Kaladp0002s0084, Kaladp0058s0598, Kaladp0053s0652, Kaladp0098s0220, Kaladp0011s0999, Kaladp0059s0014, Kaladp0095s0570, Kaladp0018s0073, Kaladp0018s0068, Kaladp0018s0180, Kaladp0016s0298, Kaladp0042s0285, Kaladp0011s0700, Kaladp0996s0003, Kaladp0015s0224, Kaladp0039s0439, Kaladp0008s0693, Kaladp0008s0316, Kaladp0042s0073, Kaladp0011s0658, Kaladp0496s0019, Kaladp0025s0047, Kaladp0040s0579, Kaladp0886s0001, Kaladp0034s0179, Kaladp0005s0060, Kaladp0003s0115, Kaladp0001s0205, Kaladp0048s0467, Kaladp0674s0159, Kaladp0101s0092, Kaladp0047s0237, Kaladp0050s0200, Kaladp0092s0192, Kaladp1295s0028, Kaladp0087s0022, Kaladp0016s0139, Kaladp0016s0138, Kaladp0068s0118, Kaladp0131s0024, Kaladp0131s0025, Kaladp0015s0125, Kaladp0417s0004

Identifier: PWY-1121
Pathway class: Metabolic Clusters; Plant Cell Structures
Linked pathways: docosanoyl-CoA -> very long chain fatty acid biosynthesis II; palmitoyl-CoA -> palmitate biosynthesis II (bacteria and plants); oleoyl-CoA -> oleate biosynthesis I (plants); L-phenylalanine -> L-phenylalanine biosynthesis II
Evidence in the reference record: experimental
References: PMID 19525321

Summary (from the reference record of this pathway):
Suberin is a polymeric plant cell wall constituent mainly found in the epidermal tissues of underground plant parts. Suberin consists of two domains, a polyaromatic and a polyaliphatic domain. The polyaromatics are predominately located within the primary cell wall, and the polyaliphatics are located between the primary cell wall and the plasmalemma. The two domains are supposed to be cross-linked. The exact qualitative and quantitative composition of suberin monomers varies in different species. The major monomers found in the potato tuber polyaliphatics are ω-hydroxyacids (mainly 18-hydroxyoleate) and α,ω-diacids (mainly octadecenedioate). The monomers of the polyaromatics are hydroxycinnamic acids and derivatives. N-feruloyltyramine is a major aromatic monomer found in suberized potato tubers. In addition to the aromatics and aliphatics components, glycerol has been reported a major suberin component in potato. The role of glycerol is proposed to interlink aliphatic monomers, and possibly also to link polyaliphatics to polyaromatics, during suberin polymer assembly. The polymerization step of aromatic monomers has been shown to involve a peroxidase reaction. Note that the biosynthesis of suberin aliphatic monomers shares the same upstream reactions with cutin biosynthesis, and the biosynthesis of aromatics shares the same upstream reactions with lignin biosynthesis. Although both suberin and cutin contain aliphatic monomers, suberin differs from cutin by the chain length of aliphatic monomers, which can range from C16 to C32. The pathway depicted here represents the biosynthesis of the major suberin monomers, namely 18-hydroxyoleate, octadecenedioate, and N-feruloyltyramine, characterized in potato, as well as very long chain aliphatic monomers found in many plants.
